Cyanoamino acid metabolism - Corynebacterium simulans
KEGG pathway csp00460
Organism: Corynebacterium simulans (Prokaryotes > Bacteria > Actinomycetota > Corynebacterium)
The steps and any description are KEGG's general ones. This genome's genes are matched to them by orthology.
Class: Metabolism > Metabolism of other amino acids

[Reactions]
- L-Asparagine => L-Aspartate. L-Asparagine + H2O <=> L-Aspartate + Ammonia (R00485, EC 3.5.1.1). Catalysed by L-asparaginase: WM42_2298.
- Glycine <=> L-Serine. 5,10-Methylenetetrahydrofolate + Glycine + H2O <=> Tetrahydrofolate + L-Serine (R00945, EC 2.1.2.1). Catalysed by glycine hydroxymethyltransferase: glyA1 (WM42_0448).
